# AA54G00262 targets

Organism: Aethionema arabicum
Source: PlantRegMap
Method: promoter motif matches that lie in conserved elements or pass the FunTFBS conservation filter

Targets with a functional binding site (FunTFBS) (73):
AA105G00038 AA11G00098 AA127G00014 AA12G00031 AA12G00032 AA133G00012 AA13G00055 AA15G00139 AA169G00005 AA169G00012 AA17G00021 AA18G00077 AA18G00078 AA1G00136 AA209G00005 AA20G00066 AA21G00007 AA21G00111 AA21G00112 AA21G00225 AA21G00245 AA21G00417 AA23G00082 AA25G00146 AA25G00147
AA26G00065 AA26G00089 AA26G00172 AA26G00605 AA273G00001 AA29G00236 AA30G00125 AA31G00338 AA32G00390 AA32G00408 AA32G00541 AA32G01230 AA33G00224 AA33G00239 AA39G00446 AA39G00573 AA39G00574 AA39G00617 AA3G00243 AA40G00632 AA44G00039 AA44G00231 AA44G00437 AA44G00553 AA4G00156
AA4G00315 AA52G00010 AA52G00011 AA53G00038 AA53G00718 AA53G00719 AA60G00060 AA61G00028 AA61G00251 AA61G00252 AA61G00279 AA61G00280 AA62G00015 AA65G00051 AA6G00270 AA79G00010 AA81G00016 AA87G00393 AA8G00234 AA8G00327 AA93G00012 AA96G00077 AA96G00154

Targets with a motif in a conserved element (1046):
AA100G00006, AA100G00008, AA101G00004, AA1029G00001, AA102G00049, AA102G00056, AA102G00062, AA102G00071, AA102G00105, AA102G00106, AA102G00119, AA102G00121, AA102G00138, AA102G00139, AA102G00228, AA102G00243, AA102G00274, AA102G00276, AA102G00285, AA102G00333, AA1035G00001, AA1036G00004, AA105G00022, AA105G00023, AA105G00025,
AA109G00007, AA10G00016, AA10G00018, AA10G00020, AA10G00025, AA10G00039, AA10G00047, AA10G00083, AA10G00136, AA10G00142, AA10G00153, AA10G00167, AA10G00168, AA10G00208, AA10G00211, AA10G00246, AA10G00290, AA10G00291, AA10G00301, AA10G00328, AA10G00337, AA10G00342, AA10G00343, AA10G00368, AA10G00403,
AA10G00408, AA10G00447, AA10G00455, AA10G00456, AA10G00462, AA10G00473, AA112G00003, AA118G00008, AA118G00026, AA118G00043, AA118G00054, AA118G00055, AA118G00069, AA118G00074, AA119G00022, AA11G00004, AA11G00022, AA11G00046, AA11G00077, AA11G00091, AA11G00092, AA123G00004, AA123G00026, AA123G00055, AA123G00061,
AA123G00077, AA123G00098, AA123G00112, AA123G00173, AA127G00006, AA127G00012, AA128G00001, AA12G00001, AA12G00012, AA12G00056, AA12G00063, AA12G00075, AA12G00162, AA12G00173, AA12G00186, AA131G00008, AA134G00002, AA137G00003, AA13G00019, AA13G00023, AA13G00045, AA13G00046, AA13G00068, AA13G00073, AA13G00091,
AA13G00124, AA147G00001, AA14G00010, AA14G00012, AA14G00013, AA14G00018, AA14G00077, AA14G00103, AA14G00104, AA150G00002, AA151G00009, AA155G00005, AA156G00001, AA15G00022, AA15G00023, AA15G00147, AA15G00173, AA15G00256, AA15G00278, AA15G00309, AA168G00008, AA168G00009, AA168G00039, AA16G00084, AA17G00026,
AA17G00042, AA17G00045, AA17G00074, AA17G00078, AA17G00126, AA182G00001, AA184G00003, AA184G00004, AA18G00003, AA18G00010, AA18G00056, AA18G00075, AA18G00146, AA18G00162, AA18G00214, AA198G00003, AA198G00004, AA198G00024, AA198G00033, AA19G00003, AA19G00033, AA19G00079, AA19G00093, AA19G00116, AA19G00121,
AA19G00151, AA19G00159, AA19G00168, AA19G00203, AA19G00229, AA19G00272, AA19G00275, AA19G00296, AA19G00317, AA19G00325, AA19G00332, AA19G00333, AA19G00347, AA19G00354, AA19G00367, AA19G00371, AA19G00467, AA1G00015, AA1G00085, AA1G00109, AA1G00110, AA1G00111, AA1G00112, AA1G00114, AA1G00142,
AA20G00046, AA20G00072, AA20G00084, AA20G00100, AA20G00127, AA20G00130, AA20G00134, AA216G00006, AA21G00028, AA21G00029, AA21G00041, AA21G00057, AA21G00092, AA21G00098, AA21G00100, AA21G00123, AA21G00146, AA21G00162, AA21G00164, AA21G00165, AA21G00194, AA21G00205, AA21G00249, AA21G00280, AA21G00284,
AA21G00290, AA21G00295, AA21G00347, AA21G00475, AA21G00476, AA21G00482, AA21G00483, AA21G00560, AA21G00562, AA21G00569, AA221G00008, AA22G00003, AA22G00076, AA22G00112, AA23G00034, AA23G00049, AA23G00063, AA23G00092, AA23G00093, AA23G00098, AA24G00001, AA24G00047, AA255G00008, AA25G00035, AA25G00055,
AA25G00092, AA25G00128, AA25G00162, AA268G00004, AA26G00007, AA26G00015, AA26G00028, AA26G00032, AA26G00043, AA26G00052, AA26G00092, AA26G00104, AA26G00130, AA26G00131, AA26G00161, AA26G00165, AA26G00213, AA26G00233, AA26G00249, AA26G00258, AA26G00259, AA26G00318, AA26G00378, AA26G00394, AA26G00410,
AA26G00438, AA26G00463, AA26G00472, AA26G00477, AA26G00479, AA26G00502, AA26G00508, AA26G00509, AA26G00523, AA26G00527, AA26G00568, AA26G00571, AA26G00575, AA26G00584, AA26G00595, AA26G00596, AA26G00604, AA26G00611, AA26G00656, AA26G00666, AA26G00675, AA26G00744, AA26G00756, AA26G00780, AA26G00785,
AA26G00788, AA26G00789, AA26G00805, AA271G00008, AA275G00003, AA27G00005, AA27G00017, AA27G00026, AA27G00028, AA27G00036, AA27G00042, AA27G00064, AA27G00198, AA288G00002, AA295G00001, AA295G00003, AA296G00005, AA29G00025, AA29G00042, AA29G00075, AA29G00086, AA29G00102, AA29G00108, AA29G00111, AA29G00127,
AA29G00139, AA29G00156, AA29G00170, AA29G00204, AA29G00213, AA29G00214, AA29G00216, AA29G00280, AA29G00281, AA29G00313, AA29G00318, AA29G00319, AA2G00027, AA2G00035, AA2G00087, AA2G00102, AA2G00150, AA2G00178, AA2G00179, AA2G00188, AA2G00215, AA2G00218, AA2G00221, AA2G00229, AA309G00004,
AA30G00002, AA30G00028, AA30G00057, AA30G00072, AA30G00076, AA30G00077, AA30G00083, AA30G00123, AA30G00155, AA30G00175, AA30G00177, AA30G00179, AA30G00182, AA30G00187, AA30G00278, AA30G00299, AA30G00307, AA30G00365, AA312G00001, AA312G00005, AA314G00003, AA318G00006, AA31G00019, AA31G00034, AA31G00039,
AA31G00041, AA31G00048, AA31G00095, AA31G00096, AA31G00097, AA31G00098, AA31G00101, AA31G00106, AA31G00107, AA31G00112, AA31G00164, AA31G00179, AA31G00183, AA31G00215, AA31G00216, AA31G00231, AA31G00233, AA31G00281, AA31G00282, AA31G00289, AA31G00290, AA31G00305, AA31G00346, AA31G00353, AA31G00368,
AA31G00372, AA31G00379, AA31G00389, AA31G00392, AA31G00398, AA31G00407, AA31G00421, AA31G00431, AA31G00433, AA31G00436, AA31G00437, AA31G00456, AA31G00462, AA31G00463, AA31G00539, AA31G00551, AA31G00603, AA31G00608, AA31G00615, AA31G00620, AA31G00640, AA31G00645, AA31G00659, AA31G00663, AA31G00664,
AA31G00730, AA31G00740, AA31G00756, AA31G00765, AA31G00792, AA31G00816, AA31G00846, AA31G00851, AA31G00860, AA31G00862, AA31G00877, AA31G00891, AA321G00003, AA326G00006, AA32G00029, AA32G00099, AA32G00100, AA32G00101, AA32G00113, AA32G00129, AA32G00187, AA32G00236, AA32G00245, AA32G00248, AA32G00288,
AA32G00316, AA32G00345, AA32G00358, AA32G00368, AA32G00379, AA32G00392, AA32G00414, AA32G00471, AA32G00485, AA32G00496, AA32G00519, AA32G00521, AA32G00537, AA32G00570, AA32G00587, AA32G00600, AA32G00603, AA32G00606, AA32G00611, AA32G00615, AA32G00669, AA32G00723, AA32G00726, AA32G00731, AA32G00733,
AA32G00740, AA32G00741, AA32G00760, AA32G00761, AA32G00762, AA32G00763, AA32G00785, AA32G00814, AA32G00815, AA32G00816, AA32G00817, AA32G00818, AA32G00819, AA32G00820, AA32G00821, AA32G00822, AA32G00823, AA32G00834, AA32G00854, AA32G00860, AA32G00867, AA32G00921, AA32G00942, AA32G00959, AA32G00973,
AA32G00975, AA32G00989, AA32G00991, AA32G01017, AA32G01033, AA32G01056, AA32G01123, AA32G01128, AA32G01136, AA32G01137, AA32G01166, AA32G01168, AA32G01180, AA32G01185, AA32G01188, AA32G01191, AA32G01192, AA32G01232, AA33G00034, AA33G00058, AA33G00087, AA33G00092, AA33G00127, AA33G00128, AA33G00129,
AA33G00136, AA33G00137, AA33G00142, AA33G00183, AA33G00195, AA33G00242, AA33G00301, AA33G00311, AA33G00324, AA34G00038, AA34G00049, AA35G00005, AA35G00013, AA35G00015, AA35G00045, AA35G00055, AA35G00060, AA35G00076, AA368G00001, AA37G00029, AA37G00044, AA37G00053, AA37G00091, AA37G00092, AA37G00098,
AA37G00103, AA37G00145, AA37G00191, AA37G00192, AA38G00002, AA38G00014, AA38G00037, AA38G00056, AA38G00059, AA38G00075, AA38G00095, AA38G00096, AA394G00010, AA394G00011, AA39G00102, AA39G00147, AA39G00159, AA39G00189, AA39G00198, AA39G00199, AA39G00251, AA39G00269, AA39G00295, AA39G00329, AA39G00336,
AA39G00367, AA39G00368, AA39G00379, AA39G00441, AA39G00481, AA39G00482, AA39G00500, AA39G00550, AA39G00556, AA39G00599, AA39G00614, AA39G00627, AA39G00628, AA39G00644, AA39G00658, AA39G00668, AA39G00669, AA39G00680, AA39G00695, AA39G00701, AA39G00713, AA39G00769, AA39G00780, AA39G00786, AA39G00793,
AA39G00795, AA39G00806, AA3G00017, AA3G00027, AA3G00085, AA3G00107, AA3G00111, AA3G00137, AA3G00159, AA3G00180, AA3G00237, AA3G00258, AA40G00044, AA40G00055, AA40G00129, AA40G00191, AA40G00196, AA40G00207, AA40G00212, AA40G00216, AA40G00218, AA40G00251, AA40G00261, AA40G00277, AA40G00289,
AA40G00292, AA40G00359, AA40G00366, AA40G00375, AA40G00399, AA40G00414, AA40G00448, AA40G00468, AA40G00475, AA40G00476, AA40G00482, AA40G00486, AA40G00491, AA40G00495, AA40G00535, AA40G00586, AA40G00652, AA40G00660, AA41G00005, AA41G00006, AA41G00023, AA41G00061, AA428G00003, AA42G00004, AA43G00001,
AA43G00002, AA43G00003, AA43G00039, AA44G00021, AA44G00025, AA44G00057, AA44G00058, AA44G00136, AA44G00137, AA44G00151, AA44G00152, AA44G00153, AA44G00174, AA44G00175, AA44G00180, AA44G00182, AA44G00198, AA44G00223, AA44G00234, AA44G00259, AA44G00267, AA44G00275, AA44G00299, AA44G00302, AA44G00337,
AA44G00349, AA44G00350, AA44G00379, AA44G00380, AA44G00435, AA44G00449, AA44G00475, AA44G00476, AA44G00477, AA44G00517, AA44G00565, AA44G00575, AA44G00578, AA44G00589, AA44G00622, AA44G00628, AA44G00629, AA44G00647, AA44G00668, AA44G00679, AA44G00701, AA44G00718, AA44G00719, AA44G00727, AA44G00728,
AA44G00729, AA455G00001, AA45G00004, AA45G00033, AA46G00002, AA46G00016, AA46G00017, AA46G00051, AA46G00056, AA46G00058, AA46G00117, AA46G00145, AA46G00157, AA474G00001, AA47G00031, AA48G00019, AA4G00009, AA4G00038, AA4G00063, AA4G00077, AA4G00078, AA4G00098, AA4G00118, AA4G00135, AA4G00158,
AA4G00160, AA4G00161, AA4G00174, AA4G00177, AA4G00181, AA4G00211, AA4G00247, AA4G00248, AA4G00263, AA4G00265, AA4G00269, AA4G00284, AA4G00296, AA4G00307, AA4G00316, AA50G00024, AA52G00039, AA52G00057, AA534G00001, AA53G00004, AA53G00005, AA53G00043, AA53G00208, AA53G00224, AA53G00290,
AA53G00315, AA53G00316, AA53G00360, AA53G00361, AA53G00363, AA53G00417, AA53G00418, AA53G00428, AA53G00429, AA53G00447, AA53G00459, AA53G00473, AA53G00525, AA53G00541, AA53G00560, AA53G00570, AA53G00572, AA53G00581, AA53G00608, AA53G00615, AA53G00622, AA53G00624, AA53G00625, AA53G00630, AA53G00654,
AA53G00657, AA53G00686, AA53G00704, AA53G00705, AA53G00734, AA53G00735, AA53G00765, AA53G00775, AA53G00782, AA53G00783, AA53G00807, AA53G00828, AA53G00850, AA53G00857, AA53G00871, AA53G00874, AA53G00900, AA53G00922, AA53G01030, AA53G01093, AA53G01158, AA53G01175, AA53G01178, AA53G01209, AA53G01255,
AA53G01279, AA53G01280, AA53G01288, AA53G01323, AA53G01335, AA53G01336, AA53G01364, AA53G01395, AA53G01403, AA53G01406, AA54G00043, AA54G00045, AA54G00106, AA54G00123, AA54G00182, AA54G00195, AA54G00243, AA54G00274, AA54G00312, AA54G00342, AA54G00353, AA54G00422, AA55G00047, AA56G00004, AA56G00020,
AA56G00038, AA56G00062, AA577G00001, AA57G00025, AA57G00026, AA57G00175, AA57G00219, AA57G00243, AA57G00244, AA57G00248, AA57G00249, AA57G00284, AA57G00298, AA57G00308, AA57G00351, AA57G00392, AA57G00432, AA586G00001, AA58G00019, AA598G00001, AA5G00039, AA5G00051, AA5G00052, AA5G00058, AA5G00092,
AA5G00114, AA5G00124, AA5G00125, AA5G00156, AA5G00168, AA5G00186, AA5G00187, AA5G00196, AA5G00198, AA5G00238, AA5G00239, AA5G00243, AA60G00022, AA60G00023, AA60G00026, AA60G00032, AA60G00050, AA60G00051, AA60G00062, AA60G00079, AA60G00082, AA60G00098, AA60G00117, AA60G00119, AA60G00148,
AA60G00155, AA60G00156, AA60G00174, AA60G00175, AA60G00177, AA60G00185, AA60G00193, AA60G00203, AA60G00209, AA60G00238, AA60G00287, AA60G00291, AA61G00045, AA61G00066, AA61G00067, AA61G00085, AA61G00086, AA61G00136, AA61G00152, AA61G00153, AA61G00227, AA61G00248, AA61G00286, AA61G00291, AA61G00307,
AA61G00352, AA61G00429, AA61G00490, AA61G00560, AA61G00565, AA61G00580, AA61G00589, AA61G00596, AA61G00609, AA61G00610, AA61G00615, AA61G00635, AA61G00661, AA61G00668, AA61G00670, AA61G00689, AA62G00018, AA62G00022, AA63G00003, AA63G00029, AA63G00044, AA63G00046, AA64G00018, AA65G00019, AA65G00028,
AA65G00086, AA65G00100, AA65G00111, AA65G00127, AA65G00142, AA65G00152, AA65G00155, AA65G00159, AA65G00183, AA65G00198, AA65G00253, AA65G00284, AA65G00295, AA65G00313, AA65G00325, AA65G00330, AA65G00331, AA65G00371, AA679G00001, AA67G00004, AA688G00001, AA68G00025, AA693G00002, AA69G00028, AA6G00004,
AA6G00057, AA6G00060, AA6G00094, AA6G00095, AA6G00129, AA6G00232, AA6G00253, AA6G00255, AA6G00256, AA6G00320, AA6G00331, AA70G00030, AA71G00015, AA72G00018, AA72G00028, AA734G00001, AA74G00002, AA74G00004, AA74G00007, AA74G00013, AA74G00020, AA74G00027, AA75G00002, AA75G00048, AA77G00037,
AA786G00001, AA79G00014, AA79G00043, AA79G00044, AA79G00049, AA7G00014, AA7G00018, AA7G00021, AA7G00028, AA7G00039, AA7G00061, AA7G00067, AA7G00098, AA7G00102, AA7G00115, AA7G00144, AA80G00011, AA80G00018, AA81G00003, AA81G00031, AA81G00064, AA83G00008, AA87G00006, AA87G00009, AA87G00091,
AA87G00098, AA87G00099, AA87G00127, AA87G00134, AA87G00225, AA87G00226, AA87G00229, AA87G00258, AA87G00292, AA87G00341, AA87G00366, AA87G00374, AA89G00003, AA89G00005, AA89G00007, AA89G00032, AA8G00008, AA8G00010, AA8G00036, AA8G00038, AA8G00040, AA8G00041, AA8G00054, AA8G00067, AA8G00088,
AA8G00093, AA8G00177, AA8G00192, AA8G00194, AA8G00218, AA8G00230, AA8G00231, AA8G00257, AA8G00258, AA8G00259, AA8G00280, AA8G00330, AA8G00365, AA90G00033, AA90G00044, AA91G00011, AA93G00024, AA93G00030, AA93G00057, AA93G00061, AA93G00065, AA93G00085, AA93G00117, AA93G00120, AA93G00175,
AA93G00205, AA93G00252, AA93G00267, AA96G00022, AA96G00059, AA96G00075, AA96G00090, AA96G00093, AA96G00120, AA96G00130, AA97G00025, AA97G00036, AA99G00009, AA99G00016, AA9G00010, AA9G00064, AA9G00085, AA9G00093, AA9G00106, AA9G00166, AA9G00205
